Chorismate biosynthesis in Lacibacter luteus

Class: Metabolic intermediate biosynthesis. Proteins placed by automatic annotation (unreviewed entries).

Sub-pathway: chorismate from D-erythrose 4-phosphate and phosphoenolpyruvate
Step 3 of 7: 3-dehydroquinate dehydratase (EC 4.2.1.10). Genes: aroQ (ESA94_06880, A0A4Q1CPJ8)
  3-dehydroquinate = 3-dehydroshikimate + H2O [RHEA:21096]
Step 5 of 7: shikimate kinase (EC 2.7.1.71). Genes: aroK (ESA94_20635, A0A4Q1CE10)
  shikimate + ATP = 3-phosphoshikimate + ADP + H(+) [RHEA:13121]
Step 6 of 7: 3-phosphoshikimate 1-carboxyvinyltransferase (EC 2.5.1.19). Genes: aroA (ESA94_17090, A0A4Q1CFE6)
  3-phosphoshikimate + phosphoenolpyruvate = 5-O-(1-carboxyvinyl)-3-phosphoshikimate + phosphate [RHEA:21256]
Step 7 of 7: chorismate synthase (EC 4.2.3.5). Genes: aroC (ESA94_17085, A0A4Q1CER5)
  5-O-(1-carboxyvinyl)-3-phosphoshikimate = chorismate + phosphate [RHEA:21020]
